Streptomycin biosynthesis in Mycobacteroides immunogenum
Subsystem of 83262.18 (emmamglass/ProbioticsAndWomensHealth), a genome-scale metabolic model of Mycobacteroides immunogenum. It holds 9 reactions and 13 genes.
The model file names no subsystems; reactions are grouped by the subsystem or pathway that their identifiers have in BiGG, VMH, KEGG or MetaCyc, so a group may be only a fragment of its pathway.
The model names genes by KEGG entries, such as kal:KALB_1990. These are probably homologs, not this organism's own genes.

1. Hexokinase (rxn34232_c), EC 2.7.1.1, 2.7.1.2
   ATP + D-Glucose ⇌ ADP + H+ + D-glucose-6-phosphate  (cytosol)
   Genes: kal:KALB_1990

2. Dttp:Alpha-D-Glucose-1-Phosphate Thymidylyltransferase (rxn33715_c), EC 2.7.7.24
   Glucose-1-phosphate + TTP ⇌ PPi + dTDPglucose  (cytosol)
   Genes: xyl:ET495_09035 or miz:BAB75_23580

3. Dtdp-Glucose 4,6-Dehydratase (rxn33182_c), EC 4.2.1.46
   dTDPglucose → dTDP-4-oxo-6-deoxy-D-glucose + H2O  (cytosol)
   Genes: miz:BAB75_21645 or sclf:BB341_29700

4. dTDP-4-dehydro-6-deoxy-D-glucose 3,5-epimerase (rxn02000_c), EC 5.1.3.13
   dTDP-4-oxo-6-deoxy-D-glucose ⇌ dTDP-4-oxo-L-rhamnose  (cytosol)
   Genes: miz:BAB75_14255 or miz:BAB75_21650

5. Dtdp-4-Dehydrorhamnose Reductase (rxn32259_c), EC 1.1.1.133
   dTDP-4-oxo-L-rhamnose + NADPH + H+ ⇌ dTDP-rhamnose + NADP  (cytosol)
   Genes: miz:BAB75_20545

6. ATP:streptomycin 6-phosphotransferase (rxn01593_c), EC 2.7.1.72
   Streptomycin + ATP ⇌ Streptomycin 6-phosphate + ADP + H+  (cytosol)
   Genes: fre:Franean1_3590

7. 1D-myo-inositol-3-phosphate lyase (isomerizing) (rxn38174_c), EC 5.5.1.4
   6-O-phosphonato-alpha-D-glucopyranose → Inositol 3-phosphate  (cytosol)
   Genes: miz:BAB75_27310

8. Myo-Inositol-1(Or 4)-Monophosphatase (rxn28001_c), EC 3.1.3.25
   Inositol 3-phosphate + H2O → Phosphate + L-Inositol  (cytosol)
   Genes: miz:BAB75_14445 or miz:BAB75_16185

9. myo-Inositol:NAD+ 2-oxidoreductase (rxn00879_c), EC 1.1.1.18
   L-Inositol + NAD ⇌ 2-Inosose + NADH + H+  (cytosol)
   Genes: fsl:EJO69_03505

Genes: miz:BAB75_20545, fsl:EJO69_03505, miz:BAB75_21645, sclf:BB341_29700, miz:BAB75_14255, miz:BAB75_21650, kal:KALB_1990, miz:BAB75_14445, miz:BAB75_16185, xyl:ET495_09035, miz:BAB75_23580, fre:Franean1_3590, miz:BAB75_27310